Organism: Punica granatum
Source: MapMan bin assignment (PLAZA 5.0)

Component (3):
PGR083G0044, PGR083G2164, PGR031G3169

MapMan bin: DNA damage response > homologous recombination repair (HR) > BRCA1-BARD1 DNA-damage response heterodimer
Identifier: 14.3.1
Parent bin: DNA damage response > homologous recombination repair (HR)
Child terms with annotated genes: DNA damage response > homologous recombination repair (HR) > BRCA1-BARD1 DNA-damage response heterodimer > component BRCA1/BARD1 (3)
